Polyketide sugar unit biosynthesis - Weissella sagaensis
KEGG pathway wsa00523
Organism: Weissella sagaensis (Prokaryotes > Bacteria > Bacilli > Weissella)
Genes are placed on KEGG's reference pathway by orthology. The organism may not use every step.
Only part of this genome's gene assignments is listed here.
Class: Metabolism > Metabolism of terpenoids and polyketides

Reactions:
dTDP-glucose => dTDP-4-oxo-6-deoxy-D-glucose. dTDP-glucose <=> dTDP-4-oxo-6-deoxy-D-glucose + H2O (R06513, EC 4.2.1.46). Catalysed by dTDP-glucose 4,6-dehydratase: rfbB (AB9G37_06365).
